A KEGG organism pathway
Organism: Janibacter cremeus (Prokaryotes > Bacteria > Actinomycetota > Janibacter)
The steps and any description are KEGG's general ones. This genome's genes are matched to them by orthology.
Only part of this genome's gene assignments is listed here.

Genes
* ligA (O9K63_01015): NAD-dependent DNA ligase LigA [K01972; EC 6.5.1.2]
* polA (O9K63_05335): DNA polymerase I [K02335; EC 2.7.7.7]
* pcrA (O9K63_08100): DNA helicase PcrA [K03657; EC 5.6.2.4]
* O9K63_16385: ATP-dependent DNA helicase [K03657; EC 5.6.2.4]
* O9K63_16400: ATP-dependent DNA helicase UvrD2 [K03657; EC 5.6.2.4]
* uvrA (O9K63_05190): excinuclease ABC subunit A [K03701]
* uvrA (O9K63_09115): excinuclease ABC subunit A [K03701]
* uvrB (O9K63_05215): excinuclease ABC subunit B [K03702]
* uvrC (O9K63_05180): excinuclease ABC subunit C [K03703]
* mfd (O9K63_08510): transcription-repair coupling factor [K03723; EC 5.6.2.4]
* O9K63_14430: DEAD\/DEAH box helicase [K10843; EC 5.6.2.4]

Name of this pathway: Nucleotide excision repair - Janibacter cremeus
KEGG pathway jcr03420
Class: Genetic Information Processing > Replication and repair
